Pathway: Histidine metabolism - Pieris napi (green-veined white)
KEGG pathway pnap00340
Organism: Pieris napi (green-veined white) (Eukaryotes > Animals > Insects > Lepidoptera)
The steps and any description are KEGG's general ones. This genome's genes are matched to them by orthology.
Class: Metabolism > Amino acid metabolism

Reactions:
* Imidazole-4-acetaldehyde => Imidazole-4-acetate. Imidazole-4-acetaldehyde + NAD+ + H2O <=> Imidazole-4-acetate + NADH + H+ (R04065, EC 1.2.1.3). Catalysed by aldehyde dehydrogenase (NAD+): 125055455, 125055482, 125055484, 125050089, 125050090; aldehyde dehydrogenase family 7 member A1: Aldh7A1 (125054353).
* Carnosine => L-Histidine. Carnosine + H2O <=> beta-Alanine + L-Histidine (R01166, EC 3.4.13.18). Catalysed by cytosolic nonspecific dipeptidase: Cndp2 (125061807).
* L-Histidine => Histamine. L-Histidine <=> Histamine + CO2 (R01167, EC 4.1.1.22). Catalysed by histidine decarboxylase: Hdc (125055184).
* Methylimidazole acetaldehyde => Methylimidazoleacetic acid. Methylimidazole acetaldehyde + NAD+ + H2O <=> Methylimidazoleacetic acid + NADH + H+ (R04996, EC 1.2.1.5). Catalysed by aldehyde dehydrogenase (NAD(P)+): Aldh-III (125055621).
* Carnosine => beta-Alanyl-N(pi)-methyl-L-histidine. S-Adenosyl-L-methionine + Carnosine <=> S-Adenosyl-L-homocysteine + beta-Alanyl-N(pi)-methyl-L-histidine (R02144, EC 2.1.1.22). Catalysed by carnosine N-methyltransferase: 125055425.
